A KEGG organism pathway
Organism: Thermoflexus hugenholtzii (Prokaryotes > Bacteria > Chloroflexota > Thermoflexus)
Genes are placed on KEGG's reference pathway by orthology. The organism may not use every step.
Only part of this genome's gene assignments is listed here.

## Reactions
  UDP-N-acetyl-alpha-D-glucosamine => UDP-N-acetyl-3-(1-carboxyvinyl)-D-glucosamine. Phosphoenolpyruvate + UDP-N-acetyl-alpha-D-glucosamine <=> UDP-N-acetyl-3-(1-carboxyvinyl)-D-glucosamine + Orthophosphate (R00660, EC 2.5.1.7). Catalysed by UDP-N-acetylglucosamine 1-carboxyvinyltransferase: murA (KNN16_13160).
  UDP-N-acetyl-3-(1-carboxyvinyl)-D-glucosamine => UDP-N-acetylmuramate. UDP-N-acetylmuramate + NAD+ <=> UDP-N-acetyl-3-(1-carboxyvinyl)-D-glucosamine + NADH + H+ (R03191, EC 1.3.1.98). Catalysed by UDP-N-acetylmuramate dehydrogenase: murB (KNN16_02030).
  UDP-N-acetylmuramate => UDP-N-acetylmuramoyl-L-alanine. ATP + UDP-N-acetylmuramate + L-Alanine <=> ADP + Orthophosphate + UDP-N-acetylmuramoyl-L-alanine (R03193, EC 6.3.2.8). Catalysed by UDP-N-acetylmuramate--alanine ligase: murC (KNN16_02025).
  UDP-N-acetylmuramoyl-L-alanine => UDP-N-acetylmuramoyl-L-alanyl-D-glutamate. ATP + UDP-N-acetylmuramoyl-L-alanine + D-Glutamate <=> ADP + Orthophosphate + UDP-N-acetylmuramoyl-L-alanyl-D-glutamate (R02783, EC 6.3.2.9). Catalysed by UDP-N-acetylmuramoylalanine--D-glutamate ligase: murD (KNN16_02005).
  UDPMurNAc(oyl-L-Ala-D-gamma-Glu-L-Lys-D-Ala-D-Ala) + di-trans,poly-cis-Undecaprenyl phosphate => MurAc(oyl-L-Ala-D-gamma-Glu-L-Lys-D-Ala-D-Ala)-diphospho-undecaprenol. UDPMurNAc(oyl-L-Ala-D-gamma-Glu-L-Lys-D-Ala-D-Ala) + di-trans,poly-cis-Undecaprenyl phosphate <=> UMP + MurAc(oyl-L-Ala-D-gamma-Glu-L-Lys-D-Ala-D-Ala)-diphospho-undecaprenol (R05629, EC 2.7.8.13). Catalysed by phospho-N-acetylmuramoyl-pentapeptide-transferase: mraY (KNN16_02000).
  MurAc(oyl-L-Ala-D-gamma-Glu-L-Lys-D-Ala-D-Ala)-diphospho-undecaprenol => Undecaprenyl-diphospho-N-acetylmuramoyl-(N-acetylglucosamine)-L-alanyl-gamma-D-glutamyl-L-lysyl-D-alanyl-D-alanine. MurAc(oyl-L-Ala-D-gamma-Glu-L-Lys-D-Ala-D-Ala)-diphospho-undecaprenol + UDP-N-acetyl-alpha-D-glucosamine <=> Undecaprenyl-diphospho-N-acetylmuramoyl-(N-acetylglucosamine)-L-alanyl-gamma-D-glutamyl-L-lysyl-D-alanyl-D-alanine + UDP (R05662, EC 2.4.1.227). Catalysed by UDP-N-acetylglucosamine--N-acetylmuramyl-(pentapeptide) pyrophosphoryl-undecaprenol N-acetylglucosamine transferase: murG (KNN16_02015).
  UDP-N-acetylmuramoyl-L-alanyl-D-glutamyl-6-carboxy-L-lysyl-D-alanyl-D-alanine + di-trans,poly-cis-Undecaprenyl phosphate => Undecaprenyl-diphospho-N-acetylmuramoyl-L-alanyl-D-glutamyl-meso-2,6-diaminopimeloyl-D-alanyl-D-alanine. UDP-N-acetylmuramoyl-L-alanyl-D-glutamyl-6-carboxy-L-lysyl-D-alanyl-D-alanine + di-trans,poly-cis-Undecaprenyl phosphate <=> UMP + Undecaprenyl-diphospho-N-acetylmuramoyl-L-alanyl-D-glutamyl-meso-2,6-diaminopimeloyl-D-alanyl-D-alanine (R05630, EC 2.7.8.13). Catalysed by phospho-N-acetylmuramoyl-pentapeptide-transferase: mraY.
  Undecaprenyl-diphospho-N-acetylmuramoyl-L-alanyl-D-glutamyl-meso-2,6-diaminopimeloyl-D-alanyl-D-alanine => Undecaprenyl-diphospho-N-acetylmuramoyl-(N-acetylglucosamine)-L-alanyl-D-glutamyl-meso-2,6-diaminopimeloyl-D-alanyl-D-alanine. Undecaprenyl-diphospho-N-acetylmuramoyl-L-alanyl-D-glutamyl-meso-2,6-diaminopimeloyl-D-alanyl-D-alanine + UDP-N-acetyl-alpha-D-glucosamine <=> Undecaprenyl-diphospho-N-acetylmuramoyl-(N-acetylglucosamine)-L-alanyl-D-glutamyl-meso-2,6-diaminopimeloyl-D-alanyl-D-alanine + UDP (R05032, EC 2.4.1.227). Catalysed by UDP-N-acetylglucosamine--N-acetylmuramyl-(pentapeptide) pyrophosphoryl-undecaprenol N-acetylglucosamine transferase: murG.
  UDP-N-acetyl-3-(1-carboxyvinyl)-D-glucosamine => UDP-N-acetylmuramate. UDP-N-acetylmuramate + NADP+ <=> UDP-N-acetyl-3-(1-carboxyvinyl)-D-glucosamine + NADPH + H+ (R03192, EC 1.3.1.98). Catalysed by UDP-N-acetylmuramate dehydrogenase: murB.
  trans,trans-Farnesyl diphosphate => di-trans,poly-cis-Undecaprenyl diphosphate. trans,trans-Farnesyl diphosphate + 8 Isopentenyl diphosphate <=> di-trans,poly-cis-Undecaprenyl diphosphate + 8 Diphosphate (R06447, EC 2.5.1.31). Catalysed by undecaprenyl diphosphate synthase: KNN16_14840.
  di-trans,poly-cis-Undecaprenyl diphosphate => di-trans,poly-cis-Undecaprenyl phosphate. di-trans,poly-cis-Undecaprenyl diphosphate + H2O <=> di-trans,poly-cis-Undecaprenyl phosphate + Orthophosphate (R05627, EC 3.6.1.27). Catalysed by undecaprenyl-diphosphatase: KNN16_08880.

Name of this pathway: Peptidoglycan biosynthesis - Thermoflexus hugenholtzii
KEGG pathway thug00550
Class: Metabolism > Glycan biosynthesis and metabolism

Peptidoglycan is a macromolecule made of long aminosugar strands cross-linked by short peptides. It forms the cell wall in bacteria surrounding the cytoplasmic membrane. The glycan strands are typically comprised of repeating N-acetylglucosamine (GlcNAc) and N-acetylmuramic acid (MurNAc) disaccharides. Each MurNAc is linked to a peptide of three to five amino acid residues. Disaccharide subunits are first assembled on the cytoplasmic side of the bacterial membrane on a polyisoprenoid anchor (lipid I and II). Polymerization of disaccharide subunits by transglycosylases and cross-linking of glycan strands by transpeptidases occur on the other side of the membrane. Bacterial cell wall biosynthesis inhibitors form a major class of antibiotics.
